Organism: Desulfonauticus submarinus. Proteins placed by automatic annotation (unreviewed entries).

Other members. Genes: efp (SAMN04488516_101290, A0A1H0A6I0)

Pathway: polypeptide chain elongation (protein biosynthesis) in Desulfonauticus submarinus.
